L-proline biosynthesis in Rhizoctonia solani

Class: Amino-acid biosynthesis. Proteins placed by automatic annotation (unreviewed entries).

Sub-pathway: L-glutamate 5-semialdehyde from L-glutamate
Step 2 of 2: glutamate-5-semialdehyde dehydrogenase (EC 1.2.1.41). Genes: pro1 (RSOLAG22IIIB_02708, A0A0K6GHJ9)
  L-glutamate 5-semialdehyde + phosphate + NADP(+) = L-glutamyl 5-phosphate + NADPH + H(+) [RHEA:19541]

Sub-pathway: L-glutamate 5-semialdehyde from L-ornithine
Step 1 of 1: ornithine aminotransferase (EC 2.6.1.13). Genes: CAR2 (RSOLAG22IIIB_00266, A0A0K6FKX3)
  a 2-oxocarboxylate + L-ornithine = L-glutamate 5-semialdehyde + an L-alpha-amino acid [RHEA:13877]

Sub-pathway: L-proline from L-glutamate 5-semialdehyde
Step 1 of 1: pyrroline-5-carboxylate reductase (EC 1.5.1.2). Genes: proC (RSOLAG22IIIB_03381, A0A0K6FPX5)
  L-proline + NADP(+) = (S)-1-pyrroline-5-carboxylate + NADPH + 2 H(+) [RHEA:14109]
